A KEGG organism pathway
Organism: Apis florea (little honeybee) (Eukaryotes > Animals > Insects > Hymenoptera)
Derived from the reference map by orthology, which does not show that the pathway is active here.

Interactions and regulation (reference wiring, genes placed by orthology)
* LOC100868267 inhibits Egfr.
* Egfr activates Shc and 100872582 [DOS].
* Shc activates Sos.
* Sos activates Ras85D.
* Ras85D activates Raf.
* Raf binds 14-3-3zeta.
* Raf phosphorylates Dsor1.
* Dsor1 phosphorylates rl.
* rl inhibits cic and aop by phosphorylation.
* rl phosphorylates pnt.
* pnt induces expression of LOC100864189.
* cic represses expression of LOC100871945.
* aop represses expression of LOC100864189.
* vap inhibits Ras85D.
* boss inhibits sev.
* sev activates drk, 100872582 [DOS] and 100868431 [PTPN11].
* drk activates 100872582 [DOS] and Sos.
* 100868431 [PTPN11] activates drk and 100872582 [DOS].
* RasGAP1 inhibits Ras85D.
* mts dephosphorylates ksr and Raf.
* ksr binds 14-3-3zeta.
* msk activates rl.
* emb inhibits aop.
* 116414966 [SIAH1] binds 100868123 [TBL1].
* 116414966 [SIAH1] activates eff.
* eff inhibits ttk by ubiquitination.
* Src42A phosphorylates 100870075 [DOK2].
* Src64B phosphorylates 100870075 [DOK2].
* Btk29A phosphorylates 100870075 [DOK2].
* 100869607 [RREB1] inhibits Jra.
* Jra induces expression of LOC100870153, chic and 100871705 [DUSP10].
* 100871705 [DUSP10] inhibits bsk by dephosphorylation.
* bsk phosphorylates Jra.
* bsk inhibits aop by phosphorylation.
* aop represses expression of LOC100870153, chic and 100871705 [DUSP10].
* wgn activates 100867190 [TRAF6].
* 100867190 [TRAF6] binds 100866671 [MAP3K7].
* 100866671 [MAP3K7] phosphorylates LOC100872794 and LOC100865980.
* LOC100865980 phosphorylates bsk.
* LOC100872794 phosphorylates bsk.
* msn phosphorylates LOC100863520 and 100866671 [MAP3K7].
* msn binds 100867190 [TRAF6].
* LOC100863520 phosphorylates LOC100872794.
* 100868297 [PPM1B] inhibits LOC100863520 and 100866671 [MAP3K7] by dephosphorylation.
* Cka binds bsk, LOC100872794 and Jra.
* CYLD activates 100867190 [TRAF6].
* Tab2 binds 100867190 [TRAF6] and 100866671 [MAP3K7].
* Mekk1 phosphorylates lic.
* lic phosphorylates LOC100863369.
* LOC100863369 phosphorylates Atf-2 and Mef2.
* LOC100863369 indirectly induces expression of bi.
* Atf-2 induces expression of Duox.
* Mef2 induces expression of Sod2.
* Ask1 phosphorylates lic.
* 100866671 [MAP3K7] phosphorylates lic.
* LOC100863520 phosphorylates lic.
* LOC100870153 activates tkv.
* tkv acts indirectly on LOC100863369.

Genes
* aos (100871021): protein giant-lens (argos) [K02104]
* pnt (100864450): C-ets-1 [K02678]
* Sos (100870670): protein son of sevenless isoform X3 [K03099]
* 100867190: TNF receptor-associated factor 6-B [K03175; EC 2.3.2.27]
* aop (100864496): ETS translocation variant 6/7 [K03211]
* vap (100868382): Ras GTPase-activating protein 1 [K04352]
* Egfr (100866004): LOW QUALITY PROTEIN: epidermal growth factor receptor [K04361; EC 2.7.10.1]
* drk (100865764): protein enhancer of sevenless 2B [K04364]
* Raf (100871206): raf homolog serine/threonine-protein kinase Raf [K04365; EC 2.7.11.1]
* Dsor1 (100867069): dual specificity mitogen-activated protein kinase kinase dSOR1 [K04368; EC 2.7.12.2]
* rl (100863792): mitogen-activated protein kinase 1 [K04371; EC 2.7.11.24]
* mts (100869181): serine/threonine-protein phosphatase 2A catalytic subunit alpha isoform [K04382; EC 3.1.3.16]
* Tab2 (100871502): TAK1-binding protein 2 [K04404]
* LOC100863520 (100863520): LOW QUALITY PROTEIN: mitogen-activated protein kinase kinase kinase 10 [K04417; EC 2.7.11.25]
* Ask1 (100865710): mitogen-activated protein kinase kinase kinase 15 isoform X1 [K04426; EC 2.7.11.25]
* 100866671: LOW QUALITY PROTEIN: mitogen-activated protein kinase kinase kinase 7 [K04427; EC 2.7.11.25]
* Mekk1 (100869028): mitogen-activated protein kinase kinase kinase 4 [K04428; EC 2.7.11.25]
* LOC100865980 (100865980): dual specificity mitogen-activated protein kinase kinase 4 [K04430; EC 2.7.12.2]
* LOC100872794 (100872794): dual specificity mitogen-activated protein kinase kinase hemipterous [K04431; EC 2.7.12.2]
* lic (100865372): dual specificity mitogen-activated protein kinase kinase 3 [K04432; EC 2.7.12.2]
* bsk (100872795): stress-activated protein kinase JNK isoform X1 [K04440; EC 2.7.11.24]
* LOC100863369 (100863369): mitogen-activated protein kinase p38b isoform X2 [K04441; EC 2.7.11.24]
* Jra (100872357): transcription factor AP-1 [K04448]
* Atf-2 (100872586): cyclic AMP-dependent transcription factor ATF-2 [K04450]
* 100868297: protein phosphatase 1B isoform X3 [K04461; EC 3.1.3.16]
* 116414966: E3 ubiquitin-protein ligase Siah1-like [K04506; EC 2.3.2.27]
* 100868123: F-box-like\/WD repeat-containing protein TBL1XR1 [K04508]
* Sod2 (100866798): superoxide dismutase [Mn], mitochondrial [K04564; EC 1.15.1.1]
* boss (100870395): protein bride of sevenless isoform X1 [K04623]
* LOC100870153 (100870153): bone morphogenetic protein 4 [K04662]
* sev (100864578): LOW QUALITY PROTEIN: proto-oncogene tyrosine-protein kinase ROS [K05088; EC 2.7.10.1]
* Src64B (100867883): tyrosine-protein kinase Src64B isoform X2 [K05704; EC 2.7.10.2]
* chic (100863136): profilin [K05759]
* Shc (100867241): SHC-transforming protein 1 [K06279]
* eff (100866418): ubiquitin-conjugating enzyme E2-17 kDa [K06689; EC 2.3.2.23]
* 100868431: tyrosine-protein phosphatase corkscrew isoform X1 [K07293; EC 3.1.3.48]
* Btk29A (100869722): tyrosine-protein kinase Btk29A isoform X2 [K07364; EC 2.7.10.2]
* Ras85D (100868503): ras-like protein 1 [K07827]
* CYLD (100867122): ubiquitin carboxyl-terminal hydrolase CYLD isoform X1 [K08601; EC 3.4.19.12]
* msn (100864349): traf2 and NCK-interacting protein kinase-like [K08840; EC 2.7.11.1]
* Src42A (100864495): tyrosine-protein kinase Src42A isoform X1 [K08892; EC 2.7.10.2]
* ttk (100865181): tramtrack [K09237]
* Mef2 (100871942): MADS-box transcription enhancer factor 2A [K09260]
* bi (100865370): T-box protein 2 [K10176]
* tsl (100867319): torso-like protein [K12377]
* LOC100871945 (100871945): huckebein [K12379]
* RasGAP1 (100863785): Ras GTPase-activating protein 3 [K12380]
* Duox (100869014): dual oxidase isoform X1 [K13411; EC 1.6.3.1, 1.11.1.-]
* tkv (100868804): LOW QUALITY PROTEIN: bone morphogenetic protein receptor type-1B [K13578; EC 2.7.11.30]
* emb (100865600): exportin-1 [K14290]
* 14-3-3zeta (100868871): 14-3-3 protein beta/theta/zeta [K16197]
* wgn (100864437): wengen [K16679]
* Cka (100865458): striatin 1/3/4 [K17608]
* ksr (100866752): kinase suppressor of Ras 2 [K18529; EC 2.7.11.1]
* 100869607: ras-responsive element-binding protein 1 [K20210]
* LOC100864189 (100864189): prospero homeobox 1 [K20211]
* 100871705: dual specificity protein phosphatase 10 [K20216; EC 3.1.3.16, 3.1.3.48]
* msk (100869524): importin-7 [K20223]
* cic (100868625): capicua transcriptional repressor [K20225]
* fs(1)N (100871961): female sterile (1) Nasrat [K20228]
* LOC100868267 (100868267): kekkon-1 [K20230]
* 100872582: protein daughter of sevenless [K20231]
* 100870075: docking protein 2 [K20234]
* ave (100863182): sterile alpha motif domain-containing protein 10/12 [K28209]

The pathway described above: MAPK signaling pathway - fly - Apis florea (little honeybee)
KEGG pathway aflr04013
Class: Environmental Information Processing > Signal transduction
